EMBL GEMs Carboxydothermus pertinax Ug1: Transport, extracellular
Organism: Carboxydothermus pertinax Ug1
32 reactions and 16 genes.
The model file names no subsystems; reactions are grouped by the subsystem or pathway that their identifiers have in BiGG, VMH, KEGG or MetaCyc, so a group may be only a fragment of its pathway.

1. Acetaldehyde reversible transport (ACALDt)
   Acetaldehyde [extracellular space] <=> Acetaldehyde [cytosol]
   Genes: none (spontaneous)

2. 2 oxoglutarate reversible transport via symport (AKGt2r)
   2-Oxoglutarate [extracellular space] + H+ [extracellular space] <=> 2-Oxoglutarate [cytosol] + H+ [cytosol]
   Genes: WP_075858757.1

3. L arganine reversible transport via proton symport (ARGt2r)
   L-Arginine [extracellular space] + H+ [extracellular space] => L-Arginine [cytosol] + H+ [cytosol]
   Genes: WP_075859356.1

4. Aspartate transport via proton symport (2 H) (ASPt2_2)
   L-Aspartate [extracellular space] + 2 H+ [extracellular space] => L-Aspartate [cytosol] + 2 H+ [cytosol]
   Genes: WP_075860007.1

5. Benzoate transport (diffusion) (BZt)
   Benzoate [extracellular space] <=> Benzoate [cytosol]
   Genes: none (spontaneous)

6. Lysine/Cadaverine antiporter (CADVt)
   1,5-Diaminopentane [cytosol] + H+ [extracellular space] + L-Lysine [extracellular space] => H+ [cytosol] + L-Lysine [cytosol] + 1,5-Diaminopentane [extracellular space]

7. Choline transport via proton symport (CHLt2)
   Choline [extracellular space] + H+ [extracellular space] <=> Choline [cytosol] + H+ [cytosol]

8. CO2 transporter via diffusion (CO2t)
   CO2 [extracellular space] <=> CO2 [cytosol]
   Genes: none (spontaneous)

9. D lactate transport via proton symport (D_LACt2)
   H+ [extracellular space] + D-Lactate [extracellular space] <=> H+ [cytosol] + D-Lactate [cytosol]
   Genes: WP_075858499.1

10. Deoxyribose transport via ABC system (DRIBabc)
   ATP [cytosol] + H2O [cytosol] + Deoxyribose [extracellular space] => ADP [cytosol] + H+ [cytosol] + Phosphate [cytosol] + Deoxyribose [cytosol]

11. Ethanolamine transport via diffusion  extracellular (ETHAt)
   Ethanolamine [extracellular space] <=> Ethanolamine [cytosol]

12. Formate transport via diffusion (FORt)
   Formate [extracellular space] <=> Formate [cytosol]
   Genes: WP_077177238.1

13. Fumarate transport via proton symport (2 H) (FUMt2_2)
   Fumarate [extracellular space] + 2 H+ [extracellular space] => Fumarate [cytosol] + 2 H+ [cytosol]
   Genes: WP_075860007.1

14. Glycolate transport via proton symport, reversible (GLYCLTt2r)
   Glycolate [extracellular space] + H+ [extracellular space] <=> Glycolate [cytosol] + H+ [cytosol]
   Genes: WP_075858499.1

15. Glycerol transport via channel (GLYCt)
   Glycerol [cytosol] <=> Glycerol [extracellular space]
   Genes: WP_075858330.1

16. Glycine reversible transport via proton symport (GLYt2r)
   Glycine [extracellular space] + H+ [extracellular space] <=> Glycine [cytosol] + H+ [cytosol]
   Genes: WP_075860212.1

17. H2O transport via diffusion (H2Ot)
   H2O [extracellular space] <=> H2O [cytosol]
   Genes: none (spontaneous)

18. H2St
   Hydrogen sulfide [extracellular space] <=> Hydrogen sulfide [cytosol]
   Genes: none (spontaneous)

19. Potassium reversible transport  via proton symport (Kt2r)
   H+ [extracellular space] + Potassium [extracellular space] => H+ [cytosol] + Potassium [cytosol]
   Genes: WP_075859123.1 or (WP_075859123.1 and WP_075859124.1)

20. L lactate reversible transport via proton symport (L_LACt2r)
   H+ [extracellular space] + L-Lactate [extracellular space] <=> H+ [cytosol] + L-Lactate [cytosol]
   Genes: WP_075858499.1

21. Malate transport via proton symport (2 H) (MALt2_2)
   2 H+ [extracellular space] + L-Malate [extracellular space] => 2 H+ [cytosol] + L-Malate [cytosol]
   Genes: WP_075860007.1

22. Sodium proton antiporter  HNA is 11 (NAt3_1)
   Sodium [cytosol] + H+ [extracellular space] => H+ [cytosol] + Sodium [extracellular space]
   Genes: WP_075859981.1

23. Ammonia reversible transport (NH4t)
   Ammonium [extracellular space] <=> Ammonium [cytosol]
   Genes: WP_088775908.1 (can also be spontaneous)

24. O2 transport  diffusion (O2t)
   O2 [extracellular space] <=> O2 [cytosol]
   Genes: none (spontaneous)

25. Phosphate reversible transport via symport (PIt2r)
   H+ [extracellular space] + Phosphate [extracellular space] <=> H+ [cytosol] + Phosphate [cytosol]
   Genes: WP_075858742.1

26. Pantothenate reversible transport via proton symport (PNTOt2)
   H+ [extracellular space] + (R)-Pantothenate [extracellular space] <=> H+ [cytosol] + (R)-Pantothenate [cytosol]
   Genes: WP_075858262.1

27. L proline reversible transport via proton symport (PROt2r)
   H+ [extracellular space] + L-Proline [extracellular space] <=> H+ [cytosol] + L-Proline [cytosol]
   Genes: WP_075859320.1

28. SO4t4 2 (SO4t4_2)
   2 Sodium [extracellular space] + Sulfate [extracellular space] => 2 Sodium [cytosol] + Sulfate [cytosol]
   Genes: WP_075858274.1

29. Spermidine transport out via proton antiport (SPMDt3)
   Spermidine [cytosol] + H+ [extracellular space] => H+ [cytosol] + Spermidine [extracellular space]
   Genes: WP_077177229.1

30. Succinate transport via proton symport (2 H) (SUCCt2_2)
   2 H+ [extracellular space] + Succinate [extracellular space] => 2 H+ [cytosol] + Succinate [cytosol]
   Genes: WP_075860007.1

31. Succinate transport via proton symport (SUCCt2r)
   H+ [extracellular space] + Succinate [extracellular space] <=> H+ [cytosol] + Succinate [cytosol]
   Genes: WP_075858757.1

32. Urea transport via facilitate diffusion (UREAt)
   Urea [extracellular space] <=> Urea [cytosol]